L-phenylalanine biosynthesis in Methanolobus halotolerans

Class: Amino-acid biosynthesis. Proteins placed by automatic annotation (unreviewed entries).

Sub-pathway: phenylpyruvate from prephenate
Step 1 of 1: prephenate dehydratase (EC 4.2.1.51). Genes: CUN85_07410 (A0A4E0Q5U4)
  prephenate + H(+) = 3-phenylpyruvate + CO2 + H2O [RHEA:21648]
